Agmatine biosynthesis in Marinomonas polaris DSM 16579

Class: Amine and polyamine biosynthesis. Proteins placed by automatic annotation (unreviewed entries).

Sub-pathway: agmatine from L-arginine
Step 1 of 1: arginine decarboxylase (EC 4.1.1.19). Genes: speA (SAMN02745753_02405, A0A1M5DJ78)
  L-arginine + H(+) = agmatine + CO2 [RHEA:17641]
